A KEGG organism pathway
Organism: Streptomyces cinnabarinus (Prokaryotes > Bacteria > Actinomycetota > Streptomyces)
Genes are placed on KEGG's reference pathway by orthology. The organism may not use every step.

Reaction sequence 1
Step 1: Acetyl-CoA <=> Acetyl phosphate. Acetyl-CoA + Orthophosphate <=> CoA + Acetyl phosphate (R00230, EC 2.3.1.8). Catalysed by phosphate acetyltransferase: pta (STRCI_005586).
Step 2: Acetyl phosphate <=> Acetate. ATP + Acetate <=> ADP + Acetyl phosphate (R00315, EC 2.7.2.1). Catalysed by acetate kinase: STRCI_005585.

Reaction sequence 2 (genes listed for only part of it)
Step 1: Acetyl-CoA => Pyruvate. 2 Reduced ferredoxin + Acetyl-CoA + CO2 + 2 H+ <=> 2 Oxidized ferredoxin + Pyruvate + CoA (R01196, EC 1.2.7.11). Catalysed by 2-oxoglutarate/2-oxoacid ferredoxin oxidoreductase subunit alpha: STRCI_002993, STRCI_004785, STRCI_006120; 2-oxoglutarate/2-oxoacid ferredoxin oxidoreductase subunit beta: STRCI_002992, STRCI_004784, STRCI_006119.
Step 2: Pyruvate => Phosphoenolpyruvate. ATP + Pyruvate + Orthophosphate <=> AMP + Phosphoenolpyruvate + Diphosphate (R00206, EC 2.7.9.1). Catalysed by pyruvate, orthophosphate dikinase: ppdK (STRCI_000522), ppdK (STRCI_002758).
Step 3: Phosphoenolpyruvate => Oxaloacetate. Orthophosphate + Oxaloacetate <=> H2O + Phosphoenolpyruvate + CO2 (R00345, EC 4.1.1.31). Catalysed by phosphoenolpyruvate carboxylase: ppc (STRCI_003499).
- Alternative to steps 2-3: Pyruvate => Oxaloacetate. ATP + Pyruvate + HCO3- <=> ADP + Orthophosphate + Oxaloacetate (R00344, EC 6.4.1.1). Catalysed by pyruvate carboxylase: STRCI_007216.
Step 4: Oxaloacetate => (S)-Malate. (S)-Malate + NAD+ <=> Oxaloacetate + NADH + H+ (R00342, EC 1.1.1.37). Catalysed by malate dehydrogenase: STRCI_004980.
Step 5: (S)-Malate <=> Fumarate. (S)-Malate <=> Fumarate + H2O (R01082, EC 4.2.1.2). Catalysed by fumarate hydratase, class I: STRCI_005246; fumarate hydratase, class II: STRCI_005242.
Step 6: Fumarate <=> Succinate. Quinone + Succinate <=> Hydroquinone + Fumarate (R02164, EC 1.3.5.1). Catalysed by succinate dehydrogenase flavoprotein subunit: sdhA (STRCI_005025), STRCI_005287, STRCI_007102; succinate dehydrogenase iron-sulfur subunit: STRCI_005024, STRCI_005286, STRCI_007103; succinate dehydrogenase cytochrome b subunit: sdhC (STRCI_005027), STRCI_007101; succinate dehydrogenase membrane anchor subunit: STRCI_005026.
Step 7: Succinate => Succinyl-CoA. ATP + Succinate + CoA <=> ADP + Orthophosphate + Succinyl-CoA (R00405, EC 6.2.1.5). Catalysed by succinyl-CoA synthetase alpha subunit: sucD (STRCI_004966), sucD (STRCI_006707); succinyl-CoA synthetase beta subunit: sucC (STRCI_004965), sucC (STRCI_006706).
Step 8: Succinyl-CoA => 2-Oxoglutarate. 2 Reduced ferredoxin + Succinyl-CoA + CO2 + 2 H+ <=> 2 Oxidized ferredoxin + 2-Oxoglutarate + CoA (R01197, EC 1.2.7.11, 1.2.7.3). Catalysed by 2-oxoglutarate/2-oxoacid ferredoxin oxidoreductase subunit alpha: STRCI_002993, STRCI_004785, STRCI_006120; 2-oxoglutarate/2-oxoacid ferredoxin oxidoreductase subunit beta: STRCI_002992, STRCI_004784, STRCI_006119.
Step 9: 2-Oxoglutarate => Isocitrate. Isocitrate + NADP+ <=> 2-Oxoglutarate + CO2 + NADPH + H+ (R00267, EC 1.1.1.42). Catalysed by isocitrate dehydrogenase: STRCI_007011.
Step 10: Isocitrate => cis-Aconitate. Isocitrate <=> cis-Aconitate + H2O (R01900, EC 4.2.1.3). Catalysed by aconitate hydratase: acnA (STRCI_006159).
Step 11: cis-Aconitate => Citrate. Citrate <=> cis-Aconitate + H2O (R01325, EC 4.2.1.3). Catalysed by aconitate hydratase: acnA.
Step 12: Citrate => (3S)-Citryl-CoA. Reaction R01322. No gene is listed for this step.
Step 13: (3S)-Citryl-CoA => Oxaloacetate + Acetyl-CoA. Reaction R00354. No gene is listed for this step.

Further reactions
- Acetyl-CoA => Malonyl-CoA. ATP + Acetyl-CoA + HCO3- <=> ADP + Orthophosphate + Malonyl-CoA (R00742, EC 6.4.1.2). Catalysed by acetyl-CoA carboxylase, biotin carboxylase subunit: STRCI_003014.
- (S)-Methylmalonyl-CoA => (R)-Methylmalonyl-CoA. (R)-Methylmalonyl-CoA <=> (S)-Methylmalonyl-CoA (R02765, EC 5.1.99.1). Catalysed by methylmalonyl-CoA/ethylmalonyl-CoA epimerase: mce (STRCI_005554).
- (R)-Methylmalonyl-CoA <=> Succinyl-CoA (R00833, EC 5.4.99.2). Catalysed by methylmalonyl-CoA mutase, N-terminal domain: STRCI_005041, STRCI_007912.
- Acetoacetyl-CoA => Acetyl-CoA. 2 Acetyl-CoA <=> CoA + Acetoacetyl-CoA (R00238, EC 2.3.1.16, 2.3.1.9). Catalysed by acetyl-CoA C-acetyltransferase: STRCI_000062, STRCI_000486, STRCI_002217, STRCI_002574, STRCI_003443, STRCI_005555, STRCI_006844, STRCI_007121, STRCI_008215.
- 10-Formyltetrahydrofolate => 5,10-Methenyltetrahydrofolate. 5,10-Methenyltetrahydrofolate + H2O <=> 10-Formyltetrahydrofolate + H+ (R01655, EC 3.5.4.9). Catalysed by methylenetetrahydrofolate dehydrogenase (NADP+) / methenyltetrahydrofolate cyclohydrolase: STRCI_004977.
- 5,10-Methenyltetrahydrofolate => 5,10-Methylenetetrahydrofolate. 5,10-Methylenetetrahydrofolate + NADP+ <=> 5,10-Methenyltetrahydrofolate + NADPH (R01220, EC 1.5.1.5). Catalysed by methylenetetrahydrofolate dehydrogenase (NADP+) / methenyltetrahydrofolate cyclohydrolase: STRCI_004977.
- 5,10-Methylenetetrahydrofolate => 5-Methyltetrahydrofolate. 5-Methyltetrahydrofolate + NAD+ <=> 5,10-Methylenetetrahydrofolate + NADH + H+ (R07168, EC 1.5.1.54). Catalysed by methylenetetrahydrofolate reductase (NADH): metF (STRCI_002314).
- Acetate => Acetyl-CoA. ATP + Acetate + CoA <=> AMP + Diphosphate + Acetyl-CoA (R00235, EC 6.2.1.1). Catalysed by acetyl-CoA synthetase: acs (STRCI_004460), STRCI_006449, STRCI_007122, STRCI_007922.

Compounds on the reference map, across all species
CO2; Pyruvate; Acetyl-CoA; 2-Oxoglutarate; Acetate; Oxaloacetate; Succinate; Glyoxylate; Formate; Phosphoenolpyruvate; Malonyl-CoA; Succinyl-CoA; Propanoyl-CoA; Tetrahydrofolate; Fumarate; 5,10-Methylenetetrahydrofolate; (S)-Malate; Citrate; 3-Oxopropanoate; Acetyl phosphate; Succinate semialdehyde; 10-Formyltetrahydrofolate; CO; HCO3-; Isocitrate; Acetoacetyl-CoA; cis-Aconitate; 5-Methyltetrahydrofolate; 5,10-Methenyltetrahydrofolate; (3S)-Citryl-CoA; (S)-Methylmalonyl-CoA; Crotonoyl-CoA; Propenoyl-CoA; 4-Hydroxybutanoic acid; (3S)-Citramalyl-CoA; 3-Hydroxypropanoate; (S)-3-Hydroxybutanoyl-CoA; (R)-Methylmalonyl-CoA; L-Malyl-CoA; 3-Hydroxypropionyl-CoA; L-erythro-3-Methylmalyl-CoA; 2-Methylfumaryl-CoA; 4-Hydroxybutyryl-CoA; 3-Methylfumaryl-CoA

This pathway is Carbon fixation pathways in prokaryotes - Streptomyces cinnabarinus.
KEGG pathway scir00720
Class: Metabolism > Energy metabolism

Carbon fixation is an important pathway for autotrophs living in various environments. Plants and cyanobacteria fix CO2 as organic compounds using solar energy mainly by the reductive pentose phosphate cycle (also called Calvin cycle, Calvin-Benson cycle, or Calvin-Benson-Bassham cycle). There are, at least, five additional carbon fixation pathways known to exist in autotrophic bacteria and archaea, which differ in reducing compounds, energy source, and oxygen sensitivity of enzymes. (i) The reductive citric acid cycle (Arnon-Buchanan cycle) is found in microaerophiles and anaerobes, such as green sulfur bacteria. In one complete turn of this cycle, four molecules of CO2 are fixed by the enzymes that are sensitive to oxygen, resulting in the production of one molecule of oxaloacetate, which is itself an intermediate of the cycle. (ii) The reductive acetyl-CoA pathway (Wood-Ljungdahl pathway) is found in strictly anaerobic bacteria and archaea (Proteobacteria, Planctomycetes, Spirochaetes, and Euryarchaeota), some of which are methane-forming. A bifunctional enzyme, carbon monoxide dehydrogenase/acetyl-CoA synthase, catalyzes the reactions from CO2 to CO and from CO2 to a methyl group, and then to generate acetyl-CoA. (iii) The 3-hydroxypropionate bicycle is found in some green non-sulphur bacteria of the family Chloroflexaceae. In one complete turn of this bicycle, three molecules of bicarbonate are converted into one molecule of pyruvate. In addition, this bicycle provides the secondary benefit of useful intermediates for biosynthesis: acetyl-CoA, glyoxylate, and succinyl-CoA. (iv) The hydroxypropionate-hydroxybutyrate cycle is found in aerobic Crenarchaeota, Acidianus, Metallosphaera, and Sulfolobales. Some of the intermediates and the carboxylation reactions are the same as in the 3-hydroxypropionate bicycle. One complete turn of this cycle generates two molecules of acetyl-CoA, one of which is reutilized in the the cycle and the other is removed for cell material biosynthesis. (v) The dicarboxylate-hydroxybutyrate cycle was named after its intermediates: succinate (a kind of dicarboxylate) and hydroxybutyrate. This cycle has been found only in Ignicoccus hospitals, a strictly anaerobic hyperthermophilic archaea. Recent genome study suggests that this cycle may exist in Desulfurococcales (to which Ignicoccus belongs) and Thermoproteales (a taxon close to the origin of archaea). The first half of the cycle, from acetyl-CoA to succinate-CoA, corresponds to the reductive citric acid cycle and the latter half of the cycle, from succinate-CoA to two molecules of acetyl-CoA, corresponds to the hydroxypropionate-hydroxybutyrate cycle.

Modules complete in this genome
- Phosphate acetyltransferase-acetate kinase pathway, acetyl-CoA => acetate (M00579)

Related pathways
- Carbon fixation by Calvin cycle
